Organism: Picathartes gymnocephalus. Proteins placed by automatic annotation (unreviewed entries).

Member: alpha-1,3-mannosyl-glycoprotein 2-beta-N-acetylglucosaminyltransferase (EC 2.4.1.101). Genes: Mgat1 (PICGYM_R14219, A0A851B032)
  N(4)-(alpha-D-Man-(1->3)-[alpha-D-Man-(1->3)-[alpha-D-Man-(1->6)]-alpha-D-Man-(1->6)]-beta-D-Man-(1->4)-beta-D-GlcNAc-(1->4)-beta-D-GlcNAc)-L-asparaginyl-[protein] (N-glucan mannose isomer 5A1,2) + UDP-N-acetyl-alpha-D-glucosamine = N(4)-{beta-D-GlcNAc-(1->2)-alpha-D-Man-(1->3)-[alpha-D-Man-(1->3)-[alpha-D-Man-(1->6)]-alpha-D-Man-(1->6)]-beta-D-Man-(1->4)-beta-D-GlcNAc-(1->4)-beta-D-GlcNAc}-L-asparaginyl-[protein] + UDP + H(+) [RHEA:11456]
Member: alpha-1,6-mannosyl-glycoprotein 2-beta-N-acetylglucosaminyltransferase (EC 2.4.1.143). Genes: Mgat2 (PICGYM_R14083, A0A851AYQ9)
  an N(4)-{beta-D-GlcNAc-(1->2)-alpha-D-Man-(1->3)-[alpha-D-Man-(1->6)]-beta-D-Man-(1->4)-beta-D-GlcNAc-(1->4)-beta-D-GlcNAc}-L-asparaginyl-[protein] + UDP-N-acetyl-alpha-D-glucosamine = N(4)-{beta-D-GlcNAc-(1->2)-alpha-D-Man-(1->3)-[beta-D-GlcNAc-(1->2)-alpha-D-Man-(1->6)]-beta-D-Man-(1->4)-beta-D-GlcNAc-(1->4)-beta-D-GlcNAc}-L-asparaginyl-[protein] + UDP + H(+) [RHEA:12941]
Member: UDP-N-acetylglucosamine--dolichyl-phosphate N-acetylglucosaminephosphotransferase (EC 2.7.8.15). Genes: Dpagt1 (PICGYM_R03360, A0A851B352)
  a di-trans,poly-cis-dolichyl phosphate + UDP-N-acetyl-alpha-D-glucosamine = an N-acetyl-alpha-D-glucosaminyl-diphospho-di-trans,poly-cis-dolichol + UMP [RHEA:13289]
Member: dolichyldiphosphatase (EC 3.6.1.43). Genes: Dolpp1 (PICGYM_R07302, A0A851AYB1)
  a di-trans,poly-cis-dolichyl diphosphate + H2O = a di-trans,poly-cis-dolichyl phosphate + phosphate + H(+) [RHEA:14385]
Member: N-acetylgalactosaminide beta-1,3-galactosyltransferase (EC 2.4.1.122). Genes: C1galt1 (PICGYM_R08215, A0A851B298), C1galt1a (PICGYM_R14228, A0A851BVK4)
  an N-acetyl-alpha-D-galactosaminyl derivative + UDP-alpha-D-galactose = a beta-D-galactosyl-(1->3)-N-acetyl-alpha-D-galactosaminyl derivative + UDP + H(+) [RHEA:15621]
Member: alpha-1,6-mannosyl-glycoprotein 6-beta-N-acetylglucosaminyltransferase (EC 2.4.1.155). Genes: Mgat5 (PICGYM_R06221, A0A851BE45), Mgat5b (PICGYM_R10444, A0A851BJM8)
  N(4)-{beta-D-GlcNAc-(1->2)-[beta-D-GlcNAc-(1->4)]-alpha-D-Man-(1->3)-[beta-D-GlcNAc-(1->2)-alpha-D-Man-(1->6)]-beta-D-Man-(1->4)-beta-D-GlcNAc-(1->4)-beta-D-GlcNAc}-L-asparaginyl-[protein] + UDP-N-acetyl-alpha-D-glucosamine = N(4)-{beta-D-GlcNAc-(1->2)-[beta-D-GlcNAc-(1->4)]-alpha-D-Man-(1->3)-[beta-D-GlcNAc-(1->2)-[beta-D-GlcNAc-(1->6)]-alpha-D-Man-(1->6)]-beta-D-Man-(1->4)-beta-D-GlcNAc-(1->4)-beta-D-GlcNAc}-L-asparaginyl-[protein] + UDP + H(+) [RHEA:16921]
Member: N-acetyllactosamine synthase (EC 2.4.1.90). Genes: B4galt1 (PICGYM_R00803, A0A851B0R8), B4galt2 (PICGYM_R11700, A0A851B1J2), B4galt4 (PICGYM_R03448, A0A851BRN1)
  N-acetyl-D-glucosamine + UDP-alpha-D-galactose = beta-D-galactosyl-(1->4)-N-acetyl-D-glucosamine + UDP + H(+) [RHEA:17745]
Member: dolichyl-diphosphooligosaccharide--protein glycotransferase (EC 2.4.99.18). Genes: Stt3a (PICGYM_R03091, A0A851B4B2), Stt3b_0 (PICGYM_R04217, A0A851B512), Stt3b_1 (PICGYM_R07062, A0A851BRP0)
  a di-trans,poly-cis-dolichyl diphosphooligosaccharide + L-asparaginyl-[protein] = N(4)-(oligosaccharide-(1->4)-N-acetyl-beta-D-glucosaminyl-(1->4)-N-acetyl-beta-D-glucosaminyl)-L-asparaginyl-[protein] + a di-trans,poly-cis-dolichyl diphosphate + H(+) [RHEA:22980]
Member: galactosylgalactosylxylosylprotein 3-beta-glucuronosyltransferase (EC 2.4.1.135). Genes: B3gat1_0 (PICGYM_R03324, A0A851BQP5), B3gat1_1 (PICGYM_R11980, A0A851BSD1), B3gat2 (PICGYM_R03825, A0A851BT24)
  3-O-(beta-D-galactosyl-(1->3)-beta-D-galactosyl-(1->4)-beta-D-xylosyl)-L-seryl-[protein] + UDP-alpha-D-glucuronate = 3-O-(beta-D-GlcA-(1->3)-beta-D-Gal-(1->3)-beta-D-Gal-(1->4)-beta-D-Xyl)-L-seryl-[protein] + UDP + H(+) [RHEA:24168]
Member: GDP-Man:Man1GlcNAc2-PP-dolichol alpha-1,3-mannosyltransferase (EC 2.4.1.132); GDP-Man:Man2GlcNAc2-PP-dolichol alpha-1,6-mannosyltransferase (EC 2.4.1.257). Genes: Alg2 (PICGYM_R06815, A0A851B3C8)
  a beta-D-Man-(1->4)-beta-D-GlcNAc-(1->4)-alpha-D-GlcNAc-diphospho-di-trans,poly-cis-dolichol + GDP-alpha-D-mannose = an alpha-D-Man-(1->3)-beta-D-Man-(1->4)-beta-D-GlcNAc-(1->4)-alpha-D-GlcNAc-diphospho-di-trans,poly-cis-dolichol + GDP + H(+) [RHEA:29515]
  an alpha-D-Man-(1->3)-beta-D-Man-(1->4)-beta-D-GlcNAc-(1->4)-alpha-D-GlcNAc-diphospho-di-trans,poly-cis-dolichol + GDP-alpha-D-mannose = an alpha-D-Man-(1->3)-[alpha-D-Man-(1->6)]-beta-D-Man-(1->4)-beta-D-GlcNAc-(1->4)-alpha-D-GlcNAc-diphospho-di-trans,poly-cis-dolichol + GDP + H(+) [RHEA:29519]
  a beta-D-Man-(1->4)-beta-D-GlcNAc-(1->4)-alpha-D-GlcNAc-diphospho-di-trans,poly-cis-dolichol + GDP-alpha-D-mannose = an alpha-D-Man-(1->6)-beta-D-Man-(1->4)-beta-D-GlcNAc-(1->4)-alpha-D-GlcNAc-diphospho-di-trans,poly-cis-dolichol + GDP + H(+) [RHEA:79023]
  an alpha-D-Man-(1->6)-beta-D-Man-(1->4)-beta-D-GlcNAc-(1->4)-alpha-D-GlcNAc-diphospho-di-trans,poly-cis-dolichol + GDP-alpha-D-mannose = an alpha-D-Man-(1->3)-[alpha-D-Man-(1->6)]-beta-D-Man-(1->4)-beta-D-GlcNAc-(1->4)-alpha-D-GlcNAc-diphospho-di-trans,poly-cis-dolichol + GDP + H(+) [RHEA:79027]
Member: GDP-Man:Man3GlcNAc2-PP-dolichol alpha-1,2-mannosyltransferase (EC 2.4.1.131). Genes: Alg11 (PICGYM_R07720, A0A851BDS5)
  an alpha-D-Man-(1->3)-[alpha-D-Man-(1->6)]-beta-D-Man-(1->4)-beta-D-GlcNAc-(1->4)-alpha-D-GlcNAc-diphospho-di-trans,poly-cis-dolichol + 2 GDP-alpha-D-mannose = an alpha-D-Man-(1->2)-alpha-D-Man-(1->2)-alpha-D-Man-(1->3)-[alpha-D-Man-(1->6)]-beta-D-Man-(1->4)-beta-D-GlcNAc-(1->4)-alpha-D-GlcNAc-diphospho-di-trans,poly-cis-dolichol + 2 GDP + 2 H(+) [RHEA:29523]
Member: dolichyl-P-Man:Man5GlcNAc2-PP-dolichol alpha-1,3-mannosyltransferase (EC 2.4.1.258). Genes: Alg3 (PICGYM_R05862, A0A851B4U5)
  an alpha-D-Man-(1->2)-alpha-D-Man-(1->2)-alpha-D-Man-(1->3)-[alpha-D-Man-(1->6)]-beta-D-Man-(1->4)-beta-D-GlcNAc-(1->4)-alpha-D-GlcNAc-diphospho-di-trans,poly-cis-dolichol + a di-trans,poly-cis-dolichyl beta-D-mannosyl phosphate = an alpha-D-Man-(1->2)-alpha-D-Man-(1->2)-alpha-D-Man-(1->3)-[alpha-D-Man-(1->3)-alpha-D-Man-(1->6)]-beta-D-Man-(1->4)-beta-D-GlcNAc-(1->4)-alpha-D-GlcNAc-diphospho-di-trans,poly-cis-dolichol + a di-trans,poly-cis-dolichyl phosphate + H(+) [RHEA:29527]
Member: dolichyl-P-Man:Man7GlcNAc2-PP-dolichol alpha-1,6-mannosyltransferase (EC 2.4.1.260). Genes: Alg12 (PICGYM_R08443, A0A851B299)
  an alpha-D-Man-(1->2)-alpha-D-Man-(1->2)-alpha-D-Man-(1->3)-[alpha-D-Man-(1->2)-alpha-D-Man-(1->3)-alpha-D-Man-(1->6)]-beta-D-Man-(1->4)-beta-D-GlcNAc-(1->4)-alpha-D-GlcNAc-diphospho-di-trans,poly-cis-dolichol + a di-trans,poly-cis-dolichyl beta-D-mannosyl phosphate = an alpha-D-Man-(1->2)-alpha-D-Man-(1->2)-alpha-D-Man-(1->3)-[alpha-D-Man-(1->2)-alpha-D-Man-(1->3)-[alpha-D-Man-(1->6)]-alpha-D-Man-(1->6)]-beta-D-Man-(1->4)-beta-D-GlcNAc-(1->4)-alpha-D-GlcNAc-diphospho-di-trans,poly-cis-dolichol + a di-trans,poly-cis-dolichyl phosphate + H(+) [RHEA:29535]
Member: dolichyl-P-Glc:Man9GlcNAc2-PP-dolichol alpha-1,3-glucosyltransferase (EC 2.4.1.267). Genes: Alg6 (PICGYM_R00432, A0A851BJ41)
  an alpha-D-Man-(1->2)-alpha-D-Man-(1->2)-alpha-D-Man-(1->3)-[alpha-D-Man-(1->2)-alpha-D-Man-(1->3)-[alpha-D-Man-(1->2)-alpha-D-Man-(1->6)]-alpha-D-Man-(1->6)]-beta-D-Man-(1->4)-beta-D-GlcNAc-(1->4)-alpha-D-GlcNAc-diphospho-di-trans,poly-cis-dolichol + a di-trans,poly-cis-dolichyl beta-D-glucosyl phosphate = an alpha-D-Glc-(1->3)-alpha-D-Man-(1->2)-alpha-D-Man-(1->2)-alpha-D-Man-(1->3)-[alpha-D-Man-(1->2)-alpha-D-Man-(1->3)-[alpha-D-Man-(1->2)-alpha-D-Man-(1->6)]-alpha-D-Man-(1->6)]-beta-D-Man-(1->4)-beta-D-GlcNAc-(1->4)-alpha-D-GlcNAc-diphospho-di-trans,poly-cis-dolichol + a di-trans,poly-cis-dolichyl phosphate + H(+) [RHEA:30635]
Member: glucosylceramide beta-1,4-galactosyltransferase (EC 2.4.1.274). Genes: B4galt6 (PICGYM_R01027, A0A851BV50), B4galt5 (PICGYM_R10342, A0A851BVT6)
  a beta-D-glucosyl-(1<->1')-N-acylsphing-4-enine + UDP-alpha-D-galactose = a beta-D-Gal-(1->4)-beta-D-Glc-(1<->1)-Cer(d18:1(4E)) + UDP + H(+) [RHEA:31495]
Member: protein O-mannose beta-1,4-N-acetylglucosaminyltransferase (EC 2.4.1.312). Genes: Pomgnt2 (PICGYM_R09670, A0A851BSQ8)
  3-O-(alpha-D-mannosyl)-L-threonyl-[protein] + UDP-N-acetyl-alpha-D-glucosamine = 3-O-(N-acetyl-beta-D-glucosaminyl-(1->4)-alpha-D-mannosyl)-L-threonyl-[protein] + UDP + H(+) [RHEA:37663]
Member: polypeptide N-acetylgalactosaminyltransferase (EC 2.4.1.41). Genes: Galnt16 (PICGYM_R02139, A0A851B5N2), Galnt10 (PICGYM_R07091, A0A851BCD7), Galnt14 (PICGYM_R06269, A0A851BCU6), Galnt11 (PICGYM_R03808, A0A851BHF0)
  L-threonyl-[protein] + UDP-N-acetyl-alpha-D-galactosamine = a 3-O-[N-acetyl-alpha-D-galactosaminyl]-L-threonyl-[protein] + UDP + H(+) [RHEA:52424]
  L-seryl-[protein] + UDP-N-acetyl-alpha-D-galactosamine = a 3-O-[N-acetyl-alpha-D-galactosaminyl]-L-seryl-[protein] + UDP + H(+) [RHEA:23956]
Member: dolichyl-phosphate-mannose--protein mannosyltransferase (EC 2.4.1.109). Genes: Pomt1 (PICGYM_R04354, A0A851AV93)
  a di-trans,poly-cis-dolichyl beta-D-mannosyl phosphate + L-threonyl-[protein] = 3-O-(alpha-D-mannosyl)-L-threonyl-[protein] + a di-trans,poly-cis-dolichyl phosphate + H(+) [RHEA:53396]
  a di-trans,poly-cis-dolichyl beta-D-mannosyl phosphate + L-seryl-[protein] = 3-O-(alpha-D-mannosyl)-L-seryl-[protein] + a di-trans,poly-cis-dolichyl phosphate + H(+) [RHEA:17377]
Member. Genes: Pomgnt1 (PICGYM_R04357, A0A851BVU1)
  3-O-(alpha-D-mannosyl)-L-threonyl-[protein] + UDP-N-acetyl-alpha-D-glucosamine = 3-O-(N-acetyl-beta-D-glucosaminyl-(1->2)-alpha-D-mannosyl)-L-threonyl-[protein] + UDP + H(+) [RHEA:54128]
Member. Genes: Fut7 (PICGYM_R10376, A0A851BII6)
  an N-acetyl-alpha-neuraminyl-(2->3)-beta-D-galactosyl-(1->4)-N-acetyl-beta-D-glucosaminyl derivative + GDP-beta-L-fucose = an alpha-Neu5Ac-(2->3)-beta-D-Gal-(1->4)-[alpha-L-Fuc-(1->3)]-beta-D-GlcNAc derivative + GDP + H(+) [RHEA:56076]
Member: 4-galactosyl-N-acetylglucosaminide 3-alpha-L-fucosyltransferase (EC 2.4.1.152). Genes: Fut9 (PICGYM_R14221, A0A851BJP3)
  an N-acetyl-alpha-neuraminyl-(2->3)-beta-D-galactosyl-(1->4)-N-acetyl-beta-D-glucosaminyl derivative + GDP-beta-L-fucose = an alpha-Neu5Ac-(2->3)-beta-D-Gal-(1->4)-[alpha-L-Fuc-(1->3)]-beta-D-GlcNAc derivative + GDP + H(+) [RHEA:56076]
  a beta-D-galactosyl-(1->4)-N-acetyl-beta-D-glucosaminyl derivative + GDP-beta-L-fucose = a beta-D-galactosyl-(1->4)-[alpha-L-fucosyl-(1->3)]-N-acetyl-beta-D-glucosaminyl derivative + GDP + H(+) [RHEA:14257]
  an alpha-Neu5Ac-(2->3)-beta-D-Gal-(1->4)-beta-D-GlcNAc-(1->3)-beta-D-Gal-(1->4)-beta-D-GlcNAc derivative + GDP-beta-L-fucose = an alpha-Neu5Ac-(2->3)-beta-D-Gal-(1->4)-beta-D-GlcNAc-(1->3)-beta-D-Gal-(1->4)-[alpha-L-Fuc-(1->3)]-beta-D-GlcNAc derivative + GDP + H(+) [RHEA:68044]
  a neolactoside nLc4Cer + GDP-beta-L-fucose = a neolactoside III(3)-alpha-Fuc-nLc4Cer + GDP + H(+) [RHEA:48376]
  an alpha-L-Fuc-(1->2)-beta-D-Gal-(1->4)-beta-D-GlcNAc derivative + GDP-beta-L-fucose = an alpha-L-Fuc-(1->2)-beta-D-Gal-(1->4)-[alpha-L-Fuc-(1->3)]-beta-D-GlcNAc derivative + GDP + H(+) [RHEA:77191]
  beta-D-Gal-(1->4)-beta-D-GlcNAc-(1->3)-beta-D-Gal-(1->4)-D-Glc + GDP-beta-L-fucose = beta-D-Gal-(1->4)-[alpha-L-Fuc-(1->3)]-beta-D-GlcNAc-(1->3)-beta-D-Gal-(1->4)-D-Glc + GDP + H(+) [RHEA:77187]
  alpha-N-glycoloylneuraminosyl-(2->3)-beta-D-galactosyl-(1->4)-N-acetyl-beta-D-glucosaminyl-(1->3)-beta-D-galactosyl-(1->4)-N-acetyl-beta-D-glucosaminyl-(1->3)-beta-D-galactosyl-(1->4)-beta-D-glucosyl-(1<->1')-ceramide + GDP-beta-L-fucose = alpha-N-glycoloylneuraminosyl-(2->3)-beta-D-galactosyl-(1->4)-N-acetyl-beta-D-glucosaminyl-(1->3)-beta-D-galactosyl-(1->4)-[alpha-L-fucosyl-(1->3)]-N-acetyl-beta-D-glucosaminyl-(1->3)-beta-D-galactosyl-(1->4)-beta-D-glucosyl-(1<->1')-ceramide + GDP + H(+) [RHEA:48388]
  alpha-D-galactosyl-(1->3)-beta-D-galactosyl-(1->4)-N-acetyl-beta-D-glucosaminyl-(1->3)-beta-D-galactosyl-(1->4)-beta-D-glucosyl-(1<->1')-ceramide + GDP-beta-L-fucose = a neolactoside IV(3)-alpha-Gal,III(3)-alpha-Fuc-nLc4Cer + GDP + H(+) [RHEA:48380]
Member: 4-galactosyl-N-acetylglucosaminide 3-alpha-L-fucosyltransferase (EC 2.4.1.152). Genes: Fut4 (PICGYM_R09803, A0A851B3M0)
  an N-acetyl-alpha-neuraminyl-(2->3)-beta-D-galactosyl-(1->4)-N-acetyl-beta-D-glucosaminyl derivative + GDP-beta-L-fucose = an alpha-Neu5Ac-(2->3)-beta-D-Gal-(1->4)-[alpha-L-Fuc-(1->3)]-beta-D-GlcNAc derivative + GDP + H(+) [RHEA:56076]
  a beta-D-galactosyl-(1->4)-N-acetyl-beta-D-glucosaminyl derivative + GDP-beta-L-fucose = a beta-D-galactosyl-(1->4)-[alpha-L-fucosyl-(1->3)]-N-acetyl-beta-D-glucosaminyl derivative + GDP + H(+) [RHEA:14257]
  an alpha-Neu5Ac-(2->3)-beta-D-Gal-(1->4)-beta-D-GlcNAc-(1->3)-beta-D-Gal-(1->4)-beta-D-GlcNAc derivative + GDP-beta-L-fucose = an alpha-Neu5Ac-(2->3)-beta-D-Gal-(1->4)-beta-D-GlcNAc-(1->3)-beta-D-Gal-(1->4)-[alpha-L-Fuc-(1->3)]-beta-D-GlcNAc derivative + GDP + H(+) [RHEA:68044]
  an alpha-Neu5Ac-(2->3)-beta-D-Gal-(1->4)-beta-D-GlcNAc6S derivative + GDP-beta-L-fucose = an alpha-Neu5Ac-(2->3)-beta-D-Gal-(1->4)-[alpha-L-Fuc-(1->3)]-beta-D-GlcNAc6S derivative + GDP + H(+) [RHEA:62004]
Member: peptide-O-fucosyltransferase (EC 2.4.1.221). Genes: Fut11 (PICGYM_R08814, A0A851BP99)
  L-seryl-[protein] + GDP-beta-L-fucose = 3-O-(alpha-L-fucosyl)-L-seryl-[protein] + GDP + H(+) [RHEA:63644]
  L-threonyl-[protein] + GDP-beta-L-fucose = 3-O-(alpha-L-fucosyl)-L-threonyl-[protein] + GDP + H(+) [RHEA:70491]
Member: peptide-O-fucosyltransferase (EC 2.4.1.221). Genes: Pofut1 (PICGYM_R00054, A0A851AVF2), Fut10 (PICGYM_R05579, A0A851B0H9)
  L-threonyl-[protein] + GDP-beta-L-fucose = 3-O-(alpha-L-fucosyl)-L-threonyl-[protein] + GDP + H(+) [RHEA:70491]
  L-seryl-[protein] + GDP-beta-L-fucose = 3-O-(alpha-L-fucosyl)-L-seryl-[protein] + GDP + H(+) [RHEA:63644]
Member: polyprenal reductase (EC 1.3.1.94); 3-oxo-5alpha-steroid 4-dehydrogenase (NADP(+)) (EC 1.3.1.22). Genes: Srd5a3 (PICGYM_R10682, A0A851AV50)
  a di-trans,poly-cis-dolichal + NADP(+) = a di-trans,poly-cis-polyprenal + NADPH + H(+) [RHEA:80727]
  androst-4-ene-3,17-dione + NADPH + H(+) = 5alpha-androstan-3,17-dione + NADP(+) [RHEA:50816]
  a 3-oxo-5alpha-steroid + NADP(+) = a 3-oxo-Delta(4)-steroid + NADPH + H(+) [RHEA:54384]
  17beta-hydroxy-5alpha-androstan-3-one + NADP(+) = testosterone + NADPH + H(+) [RHEA:50820]
Other members. Genes: Rpn1 (PICGYM_R00218, A0A851ASV2), Ext1c (PICGYM_R04663, A0A851AT72), Pomt2 (PICGYM_R00635, A0A851AUC8), Tmtc1 (PICGYM_R13844, A0A851AWK7), Ddost_1 (PICGYM_R14600, A0A851AZ13), Ddost_0 (PICGYM_R04499, A0A851AZ55), Galnt9 (PICGYM_R03899, A0A851AZP1), Galnt1 (PICGYM_R07989, A0A851B324), Alg8 (PICGYM_R10827, A0A851B583), Ogt (PICGYM_R05736, A0A851B5D0), Alg9 (PICGYM_R11871, A0A851B7D2), Tmtc2 (PICGYM_R02747, A0A851B9B1), Rpn2 (PICGYM_R03023, A0A851BB83), Magt1 (PICGYM_R11244, A0A851BC26), Ext1 (PICGYM_R01418, A0A851BD08), Galnt15 (PICGYM_R02596, A0A851BDT6), Galnt4 (PICGYM_R14291, A0A851BEE7), Ostc (PICGYM_R13634, A0A851BH08), B4galt3_1 (PICGYM_R03323, A0A851BK88), Dpm2 (PICGYM_R07450, A0A851BKE2), Dpm3 (PICGYM_R14248, A0A851BNI4), Dad1 (PICGYM_R09822, A0A851BT64)

Pathway: protein glycosylation (protein modification) in Picathartes gymnocephalus.
